Organism: Azospirillum palustre. Proteins placed by automatic annotation (unreviewed entries).

Sub-pathway: (R)-pantoate from 3-methyl-2-oxobutanoate
Step 1 of 2: 3-methyl-2-oxobutanoate hydroxymethyltransferase (EC 2.1.2.11). Genes: panB (CRT60_26470, A0A2B8AWV5)
  (6R)-5,10-methylene-5,6,7,8-tetrahydrofolate + 3-methyl-2-oxobutanoate + H2O = 2-dehydropantoate + (6S)-5,6,7,8-tetrahydrofolate [RHEA:11824]
Step 2 of 2: 2-dehydropantoate 2-reductase (EC 1.1.1.169). Genes: CRT60_15785 (A0A2B8BCD9), CRT60_11285 (A0A2B8BH69), CRT60_05680 (A0A2B8BM57), CRT60_02365 (A0A2B8BMP1), CRT60_02005 (A0A2B8BN05)
  (R)-pantoate + NADP(+) = 2-dehydropantoate + NADPH + H(+) [RHEA:16233]

Sub-pathway: (R)-pantothenate from (R)-pantoate and beta-alanine
Step 1 of 1: pantoate--beta-alanine ligase (AMP-forming) (EC 6.3.2.1). Genes: panC (CRT60_15710, A0A2B8BEP6)
  (R)-pantoate + beta-alanine + ATP = (R)-pantothenate + AMP + diphosphate + H(+) [RHEA:10912]

Pathway: (R)-pantothenate biosynthesis (cofactor biosynthesis) in Azospirillum palustre.
